Gut microbiome atlas model msp_0783: Steroid hormone biosynthesis
Organism: unclassified Clostridiales 4 (metagenomic species pangenome msp_0783)
6 reactions.
The model file names no subsystems; reactions are grouped by the subsystem or pathway that their identifiers have in BiGG, VMH, KEGG or MetaCyc, so a group may be only a fragment of its pathway.

reaction | equation | compartment | EC | gene rule | PMID
rxn01588: 3-Oxo-5beta-steroid:NADP+ delta4-oxidoreductase | NADPH + H+ + Progesterone -> NADP + 5beta-Pregnane-3,20-dione | cytosol | 1.3.1.3, 1.3.99.6 | - | -
rxn02039: 11beta,17alpha,21-Trihydroxy-5beta-pregnane-3,20-dione:NADP+ | NADPH + H+ + Cortisol -> NADP + 5beta-Pregnane-11beta,17alpha,21-triol-3,20-dione | cytosol | 1.3.1.3 | - | -
rxn02070: 17alpha,21-dihydroxy-5beta-pregnane-3,11,20-trione:NADP+ | NADP + 4,5beta-Dihydrocortisone <-> NADPH + H+ + Cortisone | cytosol | 1.3.1.3 | - | -
rxn02636: 11beta,21-Dihydroxy-3,20-oxo-5beta-pregnan-18-al:NADP+ | NADPH + H+ + Aldosterone -> NADP + 11beta,21-Dihydroxy-3,20-oxo-5beta-pregnan-18-al | cytosol | 1.3.1.3 | - | -
rxn14099: 5beta-androstane-3,17-dione:NADP+ 4,5-oxidoreductase | NADP + 5beta-Androstane-3,17-dione <-> NADPH + H+ + Androstenedione | cytosol | 1.3.1.3 | - | -
rxn14291: 5beta-dihydrotestosterone:NADP+ 4,5-oxidoreductase | NADP + 5beta-Dihydrotestosterone <-> NADPH + H+ + Testosterone | cytosol | 1.3.1.3 | - | -